Pathway: Glycerolipid metabolism - Pseudomonas xantholysinigenes
KEGG pathway pxn00561
Organism: Pseudomonas xantholysinigenes (Prokaryotes > Bacteria > other Gammaproteobacteria > Pseudomonas)
The steps and any description are KEGG's general ones. This genome's genes are matched to them by orthology.
Class: Metabolism > Lipid metabolism

[Acylglycerol degradation (module M00098, partly present)]
1) Triacylglycerol => 1,2-Diacyl-sn-glycerol. Triacylglycerol + H2O <=> 1,2-Diacyl-sn-glycerol + Fatty acid (R02250, EC 3.1.1.3). Catalysed by triacylglycerol lipase: HU772_022130.
2) 1,2-Diacyl-sn-glycerol => 1-Acylglycerol. 1,2-Diacyl-sn-glycerol + H2O <=> 1-Acylglycerol + Fatty acid (R02687, EC 3.1.1.3). Catalysed by triacylglycerol lipase: HU772_022130.
3) 1-Acylglycerol => Glycerol. Reaction R01351. No gene is listed for this step.

[Further reactions]
sn-Glycerol 3-phosphate => 1-Acyl-sn-glycerol 3-phosphate. sn-Glycerol 3-phosphate + Acyl-CoA <=> 1-Acyl-sn-glycerol 3-phosphate + CoA (R00851, EC 2.3.1.15). Catalysed by glycerol-3-phosphate O-acyltransferase: plsB (HU772_019090).
1-Acyl-sn-glycerol 3-phosphate => Phosphatidate. Phosphatidate + CoA <=> 1-Acyl-sn-glycerol 3-phosphate + Acyl-CoA (R02241, EC 2.3.1.51). Catalysed by 1-acyl-sn-glycerol-3-phosphate acyltransferase: HU772_007165, HU772_000065.
Glycerol => sn-Glycerol 3-phosphate. ATP + Glycerol <=> ADP + sn-Glycerol 3-phosphate (R00847, EC 2.7.1.30). Catalysed by glycerol kinase: glpK (HU772_005620).
Acyl phosphate + sn-Glycerol 3-phosphate => 1-Acyl-sn-glycerol 3-phosphate. Acyl phosphate + sn-Glycerol 3-phosphate <=> 1-Acyl-sn-glycerol 3-phosphate + Orthophosphate (R12241, EC 2.3.1.275). Catalysed by acyl phosphate:glycerol-3-phosphate acyltransferase: plsY (HU772_002110).
1,2-Diacyl-sn-glycerol => Phosphatidate. ATP + 1,2-Diacyl-sn-glycerol <=> ADP + Phosphatidate (R02240, EC 2.7.1.107). Catalysed by diacylglycerol kinase (ATP): HU772_018555.
D-Glycerate => 2-Phospho-D-glycerate. D-Glycerate + ATP <=> 2-Phospho-D-glycerate + ADP (R08572, EC 2.7.1.165). Catalysed by glycerate 2-kinase: HU772_013225; glycerate 2-kinase: HU772_016850.
Acyl-[acyl-carrier protein] => Acyl phosphate. Acyl-[acyl-carrier protein] + Orthophosphate <=> Acyl phosphate + Acyl-carrier protein (R12240, EC 2.3.1.274). Catalysed by phosphate acyltransferase: plsX (HU772_007520).

[Compounds on the reference map, across all species]
UDP-glucose; Acyl-CoA; sn-Glycerol 3-phosphate; D-Glucose 1-phosphate; Glycerone phosphate; Glycerol; Fatty acid; Acyl-[acyl-carrier protein]; Glycerone; 3-Phospho-D-glycerate; D-Glycerate; Phosphatidate; Triacylglycerol; D-Glyceraldehyde; 2-Phospho-D-glycerate; 1,2-Diacyl-sn-glycerol; 1-Acyl-sn-glycerol 3-phosphate; 3-Hydroxypropanal; 1-Acylglycerol; Acyl phosphate; Propane-1,3-diol; 1,2-Diacyl-3-beta-D-galactosyl-sn-glycerol; 3-D-Glucosyl-1,2-diacylglycerol; 2-Acyl-3-O-(beta-D-galactosyl)-sn-glycerol; 1,2-Diacyl-3-[3-(alpha-D-N-acetylneuraminyl)-beta-D-galactosyl]-sn-glycerol; 3-beta-D-Galactosyl-sn-glycerol; Digalactosyl-diacylglycerol; Acyl1-monogalactosyl-diacylglycerol; Diglucosyldiacylglycerol; Glycerophosphoglycoglycerolipid; Lipoteichoic acid; 1,2-Diacyl-3-alpha-D-glucosyl-sn-glycerol; alpha-Kojibiosyldiacylglycerol; UDP-6-sulfoquinovose; Sulfoquinovosyldiacylglycerol; Glycerophosphoglycoglycerolipid; Lipoteichoic acid; 1,2-Diacyl-3-O-[beta-D-galactosyl-(1->6)-beta-D-galactosyl]-sn-glycerol

[Related pathways]
Glycolysis / Gluconeogenesis; Fatty acid degradation; Glycerophospholipid metabolism
